# Cyanoamino acid metabolism - Leeuwenhoekiella palythoae
KEGG pathway lpal00460
Organism: Leeuwenhoekiella palythoae (Prokaryotes > Bacteria > Bacteroidota > Leeuwenhoekiella)
Projected from a reference pathway through KEGG orthologs, so not all of it need apply to this organism.
Only part of this genome's gene assignments is listed here.
Class: Metabolism > Metabolism of other amino acids

Reactions:
L-Asparagine => L-Aspartate. L-Asparagine + H2O <=> L-Aspartate + Ammonia (R00485, EC 3.5.1.1). Catalysed by L-asparaginase: LDL79_05460, LDL79_09795; L-asparaginase / beta-aspartyl-peptidase: LDL79_07575.
3-Cyano-L-alanine => gamma-Glutamyl-beta-cyanoalanine. 3-Cyano-L-alanine + L-Glutamate <=> gamma-Glutamyl-beta-cyanoalanine + H2O (R03970, EC 2.3.2.2). Catalysed by gamma-glutamyltranspeptidase / glutathione hydrolase: ggt (LDL79_15095).
3-Aminopropiononitrile => gamma-Glutamyl-beta-aminopropiononitrile. 3-Aminopropiononitrile + L-Glutamate <=> gamma-Glutamyl-beta-aminopropiononitrile + H2O (R03971, EC 2.3.2.2). Catalysed by gamma-glutamyltranspeptidase / glutathione hydrolase: ggt.
Dhurrin => (S)-4-Hydroxymandelonitrile. Dhurrin + H2O <=> (S)-4-Hydroxymandelonitrile + beta-D-Glucose (R10035, EC 3.2.1.21). Catalysed by beta-glucosidase: bglX (LDL79_08590), LDL79_10060, bglX (LDL79_12685), LDL79_16085.
Glycine <=> L-Serine. 5,10-Methylenetetrahydrofolate + Glycine + H2O <=> Tetrahydrofolate + L-Serine (R00945, EC 2.1.2.1). Catalysed by glycine hydroxymethyltransferase: LDL79_13575.
Prunasin => Mandelonitrile. Prunasin + H2O <=> Mandelonitrile + D-Glucose (R02558, EC 3.2.1.21). Catalysed by beta-glucosidase: bglX, LDL79_10060, LDL79_16085.
Amygdalin => Prunasin. Prunasin + D-Glucose <=> Amygdalin + H2O (R02985, EC 3.2.1.21). Catalysed by beta-glucosidase: bglX, LDL79_10060, LDL79_16085.
Lotaustralin => (2R)-2-Hydroxy-2-methylbutanenitrile. Lotaustralin + H2O <=> (2R)-2-Hydroxy-2-methylbutanenitrile + beta-D-Glucose (R10039, EC 3.2.1.21). Catalysed by beta-glucosidase: bglX, LDL79_10060, LDL79_16085.
Linamarin => Acetone cyanohydrin. Linamarin + H2O <=> Acetone cyanohydrin + beta-D-Glucose (R10040, EC 3.2.1.21). Catalysed by beta-glucosidase: bglX, LDL79_10060, LDL79_16085.
